Redox Metabolism in Marinobacter nanhaiticus D15 8W
Subsystem of EMBL GEMs Marinobacter nanhaiticus D15 8W, a genome-scale metabolic model of Marinobacter nanhaiticus D15 8W. It holds 4 reactions and 5 genes.
The model file names no subsystems; reactions are grouped by the subsystem or pathway that their identifiers have in BiGG, VMH, KEGG or MetaCyc, so a group may be only a fragment of its pathway.

1. MYCTR
   NADP+ + 2 Mycothiol (reduced) <-> H+ + NADPH + Mycothiol (oxidized - dimer)  (cytosol)
   Genes: WP_004580029.1

2. MYCTR2
   Oxidized glutathione + 2 Mycothiol (reduced) <-> 2 Reduced glutathione + Mycothiol (oxidized - dimer)  (cytosol)
   Genes: WP_004580029.1

3. Peroxidase (multiple substrates), EC 1.11.1.7
   Hydrogen peroxide + Methanol -> Formaldehyde + 2 H2O  (cytosol)
   Genes: WP_081614592.1

4. Aldehyde dehydrogenase  formaldehyde  NAD, EC 1.2.1.46
   Formaldehyde + H2O + NAD+ -> Formate + 2 H+ + NADH  (cytosol)
   Genes: WP_004579183.1 or WP_004580275.1 or WP_004580641.1

Genes: WP_004579183.1, WP_004580275.1, WP_004580641.1, WP_004580029.1, WP_081614592.1